Organism: Rosa chinensis
Source: RchinensisCyc enzyme list, placed on PMN pathways by enzyme name (computationally predicted pathway/genome database)

Steps:
1. 3-(4-hydroxyphenyl)pyruvate + dioxygen => CO2 + homogentisate (EC 1.13.11.27)
   enzyme: 4-hydroxyphenylpyruvate dioxygenase, encoded by RcHm_v2.0_Chr2g0152131, RcHm_v2.0_Chr2g0152141
2. all-trans-nonaprenyl diphosphate + homogentisate + H+ => 2-methyl-6-all-trans-nonaprenyl-1,4-benzoquinol + CO2 + diphosphate (EC 2.5.1.117)
   enzyme: homogentisate solanyltransferase, encoded by RcHm_v2.0_Chr3g0477931, RcHm_v2.0_Chr3g0486361, RcHm_v2.0_Chr3g0486371, RcHm_v2.0_Chr3g0486481, RcHm_v2.0_Chr1g0331291, RcHm_v2.0_Chr1g0331341
3. S-adenosyl-L-methionine + 2-methyl-6-all-trans-nonaprenyl-1,4-benzoquinol => plastoquinol-9 + S-adenosyl-L-homocysteine + H+ (EC 2.1.1.295)
   enzyme: 2-methyl-6-solanyl-1,4-benzoquinone methyltransferase, encoded by RcHm_v2.0_Chr6g0289771, RcHm_v2.0_Chr4g0388681, RcHm_v2.0_Chr4g0388811

Genes (11): RcHm_v2.0_Chr2g0152131, RcHm_v2.0_Chr2g0152141, RcHm_v2.0_Chr3g0477931, RcHm_v2.0_Chr3g0486361, RcHm_v2.0_Chr3g0486371, RcHm_v2.0_Chr3g0486481, RcHm_v2.0_Chr1g0331291, RcHm_v2.0_Chr1g0331341, RcHm_v2.0_Chr6g0289771, RcHm_v2.0_Chr4g0388681, RcHm_v2.0_Chr4g0388811

This is the pathway plastoquinol-9 biosynthesis I

Identifier: PWY-1581
Synonyms: plastoquinone biosynthesis I; plastoquinone-9 biosynthesis I; plastoquinol biosynthesis I
Pathway class: Plastoquinol Biosynthesis
Part of: superpathway of plastoquinol biosynthesis
Evidence in the reference record: computational, experimental
References: PMID 11959123, 20400515

Summary (from the reference record of this pathway):
Plastoquinone, like ubiquinone, is a benzoquinone electron carrier. Plastoquinone is a member of the photosynthetic electron transport chain and is also a cofactor involved in the desaturation of phytoene in the synthesis of carotenoid, a photosynthetic pigment. It is found in higher plants, cyanobacteria and red, brown and green algae. Plastoquinone was isolated originally in in 1946 from alfalfa, but was not identified at the time. It was rediscovered in 1959 and its structure described in the same year (see [PMID 7022156]). The pathway for the biosynthesis of plastoquinone in plants starts with 3-(4-hydroxyphenyl)pyruvate, which is converted to homogentisate. homogentisate is a branching point in the formation of plastoquinones and tocopherols. The committed step in plastoquinone biosynthesis is condensation of homogentisate and all-trans-nonaprenyl diphosphate, which is catalyzed by homogentisate solanyltransferase. A different enzyme (homogentisate phytyltransferase) catalyzes the condensation of homogentisate with phytyl diphosphate, the committed step for biosynthesis of tocopherols (see vitamin E biosynthesis (tocopherols)). There is some indication that the pathway for plastoquinone biosynthesis in cyanobacteria may be different than that of plants. Inactivation of the cyanobacterial MONOMER-13901, which catalyzes the conversion of 3-(4-hydroxyphenyl)pyruvate to homogentisate, while abolishing tocopherol biosynthesis, had no effect on the synthesis of plastoquinone [PMID 12123828]. This finding suggests that plastoquinone may be synthesized in cyanobacteria by a different pathway. However, such an alternative pathway has not been described.
